A KEGG organism pathway
Organism: Luteimonas yindakuii (Prokaryotes > Bacteria > other Gammaproteobacteria > Luteimonas)
Projected from a reference pathway through KEGG orthologs, so not all of it need apply to this organism.

Reactions
L-Selenocysteine => L-Alanine + Hydrogen selenide. L-Selenocysteine + Reduced acceptor <=> Hydrogen selenide + L-Alanine + Acceptor (R03599, EC 4.4.1.16). Catalysed by cysteine desulfurase / selenocysteine lyase: E5843_04750.
Selenate => Adenylyl selenate. ATP + Selenate <=> Diphosphate + Adenylyl selenate (R04929, EC 2.7.7.4). Catalysed by bifunctional enzyme CysN/CysC: cysC (E5843_04680); sulfate adenylyltransferase subunit 2: cysD (E5843_04675).
Se-Methyl-L-selenocysteine => Methaneselenol. Se-Methyl-L-selenocysteine + H2O <=> Pyruvate + Ammonia + Methaneselenol (R09366, EC 4.4.1.1). Catalysed by cystathionine gamma-lyase: E5843_03520.
L-Selenocysteine => L-Selenocystathionine. O-Phosphorylhomoserine + L-Selenocysteine <=> L-Selenocystathionine + Orthophosphate (R04944, EC 2.5.1.48). Catalysed by cystathionine gamma-synthase: E5843_03850.
L-Selenocystathionine => Selenohomocysteine. L-Selenocystathionine + H2O <=> Selenohomocysteine + Ammonia + Pyruvate (R04941, EC 4.4.1.13). Catalysed by cysteine-S-conjugate beta-lyase: E5843_12620.
Selenohomocysteine => L-Selenomethionine. Selenohomocysteine + 5-Methyltetrahydropteroyltri-L-glutamate <=> L-Selenomethionine + Tetrahydropteroyltri-L-glutamate (R09365, EC 2.1.1.13). Catalysed by 5-methyltetrahydrofolate--homocysteine methyltransferase: E5843_14510, metH (E5843_08320).
L-Selenomethionine => Methaneselenol. L-Selenomethionine + H2O <=> Methaneselenol + Ammonia + 2-Oxobutanoate (R04770, EC 4.4.1.1). Catalysed by cystathionine gamma-lyase: E5843_03520.
L-Selenomethionine => Selenomethionyl-tRNA(Met). ATP + L-Selenomethionine + tRNA(Met) <=> AMP + Diphosphate + Selenomethionyl-tRNA(Met) (R04773, EC 6.1.1.10). Catalysed by methionyl-tRNA synthetase: metG (E5843_09530).
L-Selenocysteine => L-Selenocystathionine. O-Succinyl-L-homoserine + L-Selenocysteine <=> L-Selenocystathionine + Succinate (R04946, EC 2.5.1.48). Catalysed by cystathionine gamma-synthase: E5843_03850.
Selenite => Hydrogen selenide. Hydrogen selenide + 3 NADP+ + 3 H2O <=> Selenite + 3 NADPH + 5 H+ (R03596, EC 1.8.1.9). Catalysed by thioredoxin reductase (NADPH): E5843_01815, trxB (E5843_07930).
Methylselenic acid => Methaneselenol. 2 NADPH + 2 H+ + Methylselenic acid <=> 2 NADP+ + 2 H2O + Methaneselenol (R09372, EC 1.8.1.9). Catalysed by thioredoxin reductase (NADPH): E5843_01815, trxB.

This pathway is Selenocompound metabolism - Luteimonas yindakuii.
KEGG pathway lus00450
Class: Metabolism > Metabolism of other amino acids
